Phospholipid metabolism in Horticoccus luteus

Class: Lipid metabolism. Proteins placed by automatic annotation (unreviewed entries).

Member: acyl phosphate:glycerol-3-phosphate acyltransferase (EC 2.3.1.275). Genes: plsY (K0B96_08030, A0A8F9XLC2)
  an acyl phosphate + sn-glycerol 3-phosphate = a 1-acyl-sn-glycero-3-phosphate + phosphate [RHEA:34075]
Member: phosphate acyltransferase (EC 2.3.1.274). Genes: plsX (K0B96_06065, A0A8F9TYP1)
  a fatty acyl-[ACP] + phosphate = an acyl phosphate + holo-[ACP] [RHEA:42292]
